Organism: Pseudomonas abietaniphila. Proteins placed by automatic annotation (unreviewed entries).

Sub-pathway: glutaryl-CoA from L-lysine
Step 6 of 6: dihydrolipoyllysine-residue succinyltransferase (EC 2.3.1.61). Genes: SAMN05216605_107258 (A0A1G8E791)
  N(6)-[(R)-dihydrolipoyl]-L-lysyl-[protein] + succinyl-CoA = N(6)-[(R)-S(8)-succinyldihydrolipoyl]-L-lysyl-[protein] + CoA [RHEA:15213]

Pathway: L-lysine degradation via saccharopine pathway (amino-acid degradation) in Pseudomonas abietaniphila.
